A KEGG organism pathway
Organism: Chlorobium phaeovibrioides (Prokaryotes > Bacteria > Chlorobiota > Chlorobium)
The steps and any description are KEGG's general ones. This genome's genes are matched to them by orthology.

Reaction sequence 1 (genes listed for only part of it)
Step 1: Sulfur-carrier protein => Adenylyl-[sulfur-carrier protein]. Reaction R07459. No gene is listed for this step.
Step 2: Adenylyl-[sulfur-carrier protein] => Thiocarboxy-[sulfur-carrier protein]. Reaction R07461. No gene is listed for this step.
Step 3: New starting compound: L-Tyrosine => Iminoglycine. L-Tyrosine + S-Adenosyl-L-methionine + Reduced acceptor <=> Iminoglycine + 4-Cresol + 5'-Deoxyadenosine + L-Methionine + Acceptor (R10246, EC 4.1.99.19). Catalysed by 2-iminoacetate synthase: Cvib_1361.
Step 4: 1-Deoxy-D-xylulose 5-phosphate + Iminoglycine + Thiocarboxy-[sulfur-carrier protein] => 2-[(2R,5Z)-2-Carboxy-4-methylthiazol-5(2H)-ylidene]ethyl phosphate. 1-Deoxy-D-xylulose 5-phosphate + Iminoglycine + Thiocarboxy-[sulfur-carrier protein] <=> 2-[(2R,5Z)-2-Carboxy-4-methylthiazol-5(2H)-ylidene]ethyl phosphate + Sulfur-carrier protein + 2 H2O (R10247, EC 2.8.1.10). Catalysed by thiazole synthase: Cvib_1360.
Step 5: 2-[(2R,5Z)-2-Carboxy-4-methylthiazol-5(2H)-ylidene]ethyl phosphate => 2-(2-Carboxy-4-methylthiazol-5-yl)ethyl phosphate. Reaction R09977. No gene is listed for this step.
Step 6: New starting compound: Aminoimidazole ribotide => 4-Amino-2-methyl-5-(phosphooxymethyl)pyrimidine. Aminoimidazole ribotide + S-Adenosyl-L-methionine <=> 4-Amino-2-methyl-5-(phosphooxymethyl)pyrimidine + 5'-Deoxyadenosine + L-Methionine + Formate + CO (R03472, EC 4.1.99.17). Catalysed by phosphomethylpyrimidine synthase: Cvib_1273.
Step 7: 4-Amino-2-methyl-5-(phosphooxymethyl)pyrimidine => 4-Amino-5-hydroxymethyl-2-methylpyrimidine diphosphate. ATP + 4-Amino-2-methyl-5-(phosphooxymethyl)pyrimidine <=> ADP + 4-Amino-5-hydroxymethyl-2-methylpyrimidine diphosphate (R04509, EC 2.7.4.7). Catalysed by hydroxymethylpyrimidine/phosphomethylpyrimidine kinase: Cvib_0944.
Step 8: 4-Amino-5-hydroxymethyl-2-methylpyrimidine diphosphate + 2-(2-Carboxy-4-methylthiazol-5-yl)ethyl phosphate => Thiamin monophosphate. 4-Amino-5-hydroxymethyl-2-methylpyrimidine diphosphate + 2-(2-Carboxy-4-methylthiazol-5-yl)ethyl phosphate <=> Thiamin monophosphate + Diphosphate + CO2 (R10712, EC 2.5.1.3). Catalysed by thiamine-phosphate pyrophosphorylase: Cvib_0943.
Step 9: Thiamin monophosphate => Thiamin diphosphate. ATP + Thiamin monophosphate <=> ADP + Thiamin diphosphate (R00617, EC 2.7.4.16). Catalysed by thiamine-monophosphate kinase: Cvib_1576.

Reaction sequence 2 (genes listed for only part of it)
Step 1: 5-(2-Hydroxyethyl)-4-methylthiazole => 4-Methyl-5-(2-phosphooxyethyl)thiazole. Reaction R04448. No gene is listed for this step.
Step 2: New starting compound: 4-Amino-5-hydroxymethyl-2-methylpyrimidine => 4-Amino-2-methyl-5-(phosphooxymethyl)pyrimidine. ATP + 4-Amino-5-hydroxymethyl-2-methylpyrimidine <=> ADP + 4-Amino-2-methyl-5-(phosphooxymethyl)pyrimidine (R03471, EC 2.7.1.49). Catalysed by hydroxymethylpyrimidine/phosphomethylpyrimidine kinase: Cvib_0944.
Step 3: 4-Amino-2-methyl-5-(phosphooxymethyl)pyrimidine => 4-Amino-5-hydroxymethyl-2-methylpyrimidine diphosphate. Reaction R04509 (Cvib_0944), as in step 7 of reaction sequence 1.
Step 4: 4-Amino-5-hydroxymethyl-2-methylpyrimidine diphosphate + 4-Methyl-5-(2-phosphooxyethyl)thiazole => Thiamin monophosphate. 4-Amino-5-hydroxymethyl-2-methylpyrimidine diphosphate + 4-Methyl-5-(2-phosphooxyethyl)thiazole <=> Diphosphate + Thiamin monophosphate (R03223, EC 2.5.1.3). Catalysed by thiamine-phosphate pyrophosphorylase: Cvib_0943.

Further reactions
- Thiamin monophosphate => Thiamine. Thiamin monophosphate + H2O <=> Thiamine + Orthophosphate (R02135, EC 3.1.3.1, 3.1.3.100). Catalysed by alkaline phosphatase: Cvib_1725; ribosome biogenesis GTPase / thiamine phosphate phosphatase: Cvib_0411.
- Thiamin diphosphate => Thiamin monophosphate. Thiamin diphosphate + H2O <=> Thiamin monophosphate + Orthophosphate (R00615, EC 3.6.1.-). Catalysed by ribosome biogenesis GTPase / thiamine phosphate phosphatase: Cvib_0411.
- Thiamin diphosphate => Thiamin triphosphate. Thiamin diphosphate + ADP <=> Thiamin triphosphate + AMP (R11319, EC 2.7.4.3). Catalysed by adenylate kinase: Cvib_0952.
- D-Glyceraldehyde 3-phosphate + Pyruvate => 1-Deoxy-D-xylulose 5-phosphate. Pyruvate + D-Glyceraldehyde 3-phosphate <=> 1-Deoxy-D-xylulose 5-phosphate + CO2 (R05636, EC 2.2.1.7). Catalysed by 1-deoxy-D-xylulose-5-phosphate synthase: Cvib_0498.
- [Enzyme]-cysteine + L-Cysteine => [Enzyme]-S-sulfanylcysteine. [Enzyme]-cysteine + L-Cysteine <=> [Enzyme]-S-sulfanylcysteine + L-Alanine (R07460, EC 2.8.1.7). Catalysed by cysteine desulfurase: Cvib_0301.

This pathway is Thiamine metabolism - Chlorobium phaeovibrioides.
KEGG pathway pvi00730
Class: Metabolism > Metabolism of cofactors and vitamins
